Organism: Sorghum bicolor. Proteins placed by automatic annotation (unreviewed entries).

Sub-pathway: (R)-pantoate from 3-methyl-2-oxobutanoate
Step 1 of 2: 3-methyl-2-oxobutanoate hydroxymethyltransferase (EC 2.1.2.11). Genes: SORBI_3003G011600 (C5XKA7), SORBI_3003G011700 (C5XKA8), SORBI_3003G011800 (C5XKA9)
  (6R)-5,10-methylene-5,6,7,8-tetrahydrofolate + 3-methyl-2-oxobutanoate + H2O = 2-dehydropantoate + (6S)-5,6,7,8-tetrahydrofolate [RHEA:11824]

Sub-pathway: (R)-pantothenate from (R)-pantoate and beta-alanine
Step 1 of 1: pantoate--beta-alanine ligase (AMP-forming) (EC 6.3.2.1). Genes: SORBI_3001G009900 (A0A1B6QGU9)
  (R)-pantoate + beta-alanine + ATP = (R)-pantothenate + AMP + diphosphate + H(+) [RHEA:10912]

Pathway: (R)-pantothenate biosynthesis (cofactor biosynthesis) in Sorghum bicolor.
